L-leucine biosynthesis in Cytospora chrysosperma

Class: Amino-acid biosynthesis. Proteins placed by automatic annotation (unreviewed entries).

Sub-pathway: L-leucine from 3-methyl-2-oxobutanoate
Step 2 of 4: 3-isopropylmalate dehydratase (EC 4.2.1.33). Genes: VSDG_02585 (A0A423WFJ1)
  (2R,3S)-3-isopropylmalate = (2S)-2-isopropylmalate [RHEA:32287]
Step 3 of 4: 3-isopropylmalate dehydrogenase (EC 1.1.1.85). Genes: VSDG_04443 (A0A423W4Q4)
  (2R,3S)-3-isopropylmalate + NAD(+) = 4-methyl-2-oxopentanoate + CO2 + NADH [RHEA:32271]
